One subsystem of ecHumanGEM_batch (ecModels, model), a genome-scale metabolic model of Homo sapiens: 1566 reactions and 108 genes (part 5 of 6).

1086. (No1)
   0.0006065 prot_Q9HBI6 + pmet_HMR_1071 => 12,20-diHETE + H2O + NADP+  (cytosol)
   Genes: CYP4F11

1087. (No2)
   0.00010808 prot_Q6NT55 + pmet_HMR_1071 => 12,20-diHETE + H2O + NADP+  (cytosol)
   Genes: CYP4F22

1088. (No3)
   0.0006065 prot_P78329 + pmet_HMR_1071 => 12,20-diHETE + H2O + NADP+  (cytosol)
   Genes: CYP4F2

1089. (No4)
   0.00010808 prot_P98187 + pmet_HMR_1071 => 12,20-diHETE + H2O + NADP+  (cytosol)
   Genes: CYP4F8

1090. (No5)
   1.177e-05 prot_Q08477 + pmet_HMR_1071 => 12,20-diHETE + H2O + NADP+  (cytosol)
   Genes: CYP4F3

1091. (No1)
   12(S)-HETE + 2 H+ + O2 + 2.1204e-05 prot_P18054 => 11,12-dihydroxy-(5E,7E,9E,14Z)-eicosatetraenoate + H2O  (cytosol)
   Genes: ALOX12

1092. (arm)
   12(S)-HETE + H+ + NADH => pmet_HMR_1074  (cytosol)
   Genes: PTGR1 or HSD17B12 or TECRL

1093. (No1)
   pmet_HMR_1074 + 1.7361e-06 prot_Q14914 => 12-hetre + NAD+  (cytosol)
   Genes: PTGR1

1094. (reversible) (arm)
   12-hetre + NAD+ => pmet_HMR_1074_REV  (cytosol)
   Genes: PTGR1 or HSD17B12 or TECRL

1095. (reversible) (No1)
   1.7361e-06 prot_Q14914 + pmet_HMR_1074_REV => 12(S)-HETE + H+ + NADH  (cytosol)
   Genes: PTGR1

1096. (No1)
   12(S)-HETE + 2 H+ + O2 + 2.1204e-05 prot_P09917 => H2O + leukotriene B4  (cytosol)
   Genes: ALOX5

1097. (reversible) (No2)
   4.7893e-05 prot_Q53GQ0 + pmet_HMR_1074_REV => 12(S)-HETE + H+ + NADH  (cytosol)
   Genes: HSD17B12

1098. (reversible) (No3)
   2.9301e-06 prot_Q5HYJ1 + pmet_HMR_1074_REV => 12(S)-HETE + H+ + NADH  (cytosol)
   Genes: TECRL

1099. (No2)
   4.7893e-05 prot_Q53GQ0 + pmet_HMR_1074 => 12-hetre + NAD+  (cytosol)
   Genes: HSD17B12

1100. (No3)
   4.9603e-05 prot_Q5HYJ1 + pmet_HMR_1074 => 12-hetre + NAD+  (cytosol)
   Genes: TECRL

1101. (arm)
   GSH + hepoxilin A3 => pmet_HMR_1050  (cytosol)
   Genes: MGST1 or GSTO2 or GSTP1 or MGST2 or GSTT2 or GSTZ1 or GSTT2B or GSTM1 or GSTM5 or GSTM3 or MGST3 or PTGES or GSTO1 or HPGDS or GSTM4 or GSTA4 or GSTA3 or GSTA5 or GSTK1 or GSTM2 or GSTA1 or GSTA2

1102. (No1)
   2.0276e-07 prot_P10620 + pmet_HMR_1050 => hepoxilin A3-c  (cytosol)
   Genes: MGST1

1103. (reversible) (arm)
   hepoxilin A3-c => pmet_HMR_1050_REV  (cytosol)
   Genes: MGST1 or GSTO2 or GSTP1 or MGST2 or GSTT2 or GSTZ1 or GSTT2B or GSTM1 or GSTM5 or GSTM3 or MGST3 or PTGES or GSTO1 or HPGDS or GSTM4 or GSTA4 or GSTA3 or GSTA5 or GSTK1 or GSTM2 or GSTA1 or GSTA2

1104. (reversible) (No1)
   2.8935e-08 prot_P10620 + pmet_HMR_1050_REV => GSH + hepoxilin A3  (cytosol)
   Genes: MGST1

1105. (No1)
   8(S)-HPETE + 2 GSH + 6.0386e-06 prot_P18054 => 8(S)-HETE + GSSG + H2O  (cytosol)
   Genes: ALOX12

1106. (arm)
   H2O + hepoxilin A3 => pmet_HMR_1055  (cytosol)
   Genes: EPHX2 or EPHX1

1107. (No1)
   5.5556e-05 prot_P34913 + pmet_HMR_1055 => trioxilin A3  (cytosol)
   Genes: EPHX2

1108. (reversible) (arm)
   trioxilin A3 => pmet_HMR_1055_REV  (cytosol)
   Genes: EPHX2 or EPHX1

1109. (reversible) (No1)
   5.5556e-05 prot_P34913 + pmet_HMR_1055_REV => H2O + hepoxilin A3  (cytosol)
   Genes: EPHX2

1110. (arm)
   H+ + hepoxilin A3 + NADPH + O2 => pmet_HMR_1059  (cytosol)
   Genes: CYP4F11 or CYP4F22 or CYP4F2 or CYP4F8 or CYP4F3

1111. (No1)
   0.0006065 prot_Q9HBI6 + pmet_HMR_1059 => 20-OH-hepoxilin A3 + H2O + NADP+  (cytosol)
   Genes: CYP4F11

1112. (No2)
   0.00010808 prot_Q6NT55 + pmet_HMR_1059 => 20-OH-hepoxilin A3 + H2O + NADP+  (cytosol)
   Genes: CYP4F22

1113. (No3)
   0.0006065 prot_P78329 + pmet_HMR_1059 => 20-OH-hepoxilin A3 + H2O + NADP+  (cytosol)
   Genes: CYP4F2

1114. (No4)
   0.00010808 prot_P98187 + pmet_HMR_1059 => 20-OH-hepoxilin A3 + H2O + NADP+  (cytosol)
   Genes: CYP4F8

1115. (No5)
   1.177e-05 prot_Q08477 + pmet_HMR_1059 => 20-OH-hepoxilin A3 + H2O + NADP+  (cytosol)
   Genes: CYP4F3

1116. (reversible) (arm)
   hepoxilin A3 => pmet_HMR_1043_REV  (cytosol)
   Genes: GPX7 or PRDX6 or GPX8 or GPX4 or GPX2 or GPX6 or GPX3 or GPX5 or GPX1

1117. (reversible) (No1)
   4.1459e-07 prot_Q96SL4 + pmet_HMR_1043_REV => 12(S)-HPETE  (cytosol)
   Genes: GPX7

1118. HMR_1041, EC 5.4.4.-
   12(S)-HPETE => hepoxilin B3  (cytosol)

1119. HMR_1042
   H2O + hepoxilin B3 => trioxilin B3  (cytosol)

1120. (reversible)
   trioxilin B3 => H2O + hepoxilin B3  (cytosol)

1121. (reversible), EC 5.4.4.-
   hepoxilin B3 => 12(S)-HPETE  (cytosol)

1122. (arm)
   12(S)-HPETE => pmet_HMR_1043  (cytosol)
   Genes: GPX7 or PRDX6 or GPX8 or GPX4 or GPX2 or GPX6 or GPX3 or GPX5 or GPX1

1123. (No1)
   4.1459e-07 prot_Q96SL4 + pmet_HMR_1043 => hepoxilin A3  (cytosol)
   Genes: GPX7

1124. (No2)
   6.4152e-06 prot_P30041 + pmet_HMR_1043 => hepoxilin A3  (cytosol)
   Genes: PRDX6

1125. (No3)
   4.1459e-07 prot_Q8TED1 + pmet_HMR_1043 => hepoxilin A3  (cytosol)
   Genes: GPX8

1126. (No4)
   3.0525e-06 prot_P36969 + pmet_HMR_1043 => hepoxilin A3  (cytosol)
   Genes: GPX4

1127. (No5)
   4.1459e-07 prot_P18283 + pmet_HMR_1043 => hepoxilin A3  (cytosol)
   Genes: GPX2

1128. (No6)
   4.1459e-07 prot_P59796 + pmet_HMR_1043 => hepoxilin A3  (cytosol)
   Genes: GPX6

1129. (No7)
   4.1459e-07 prot_P22352 + pmet_HMR_1043 => hepoxilin A3  (cytosol)
   Genes: GPX3

1130. (No8)
   4.1459e-07 prot_O75715 + pmet_HMR_1043 => hepoxilin A3  (cytosol)
   Genes: GPX5

1131. (No9)
   4.1459e-07 prot_P07203 + pmet_HMR_1043 => hepoxilin A3  (cytosol)
   Genes: GPX1

1132. (reversible) (No2)
   6.4152e-06 prot_P30041 + pmet_HMR_1043_REV => 12(S)-HPETE  (cytosol)
   Genes: PRDX6

1133. (reversible) (No3)
   4.1459e-07 prot_Q8TED1 + pmet_HMR_1043_REV => 12(S)-HPETE  (cytosol)
   Genes: GPX8

1134. (reversible) (No4)
   3.0525e-06 prot_P36969 + pmet_HMR_1043_REV => 12(S)-HPETE  (cytosol)
   Genes: GPX4

1135. (reversible) (No5)
   4.1459e-07 prot_P18283 + pmet_HMR_1043_REV => 12(S)-HPETE  (cytosol)
   Genes: GPX2

1136. (reversible) (No6)
   4.1459e-07 prot_P59796 + pmet_HMR_1043_REV => 12(S)-HPETE  (cytosol)
   Genes: GPX6

1137. (reversible) (No7)
   4.1459e-07 prot_P22352 + pmet_HMR_1043_REV => 12(S)-HPETE  (cytosol)
   Genes: GPX3

1138. (reversible) (No8)
   4.1459e-07 prot_O75715 + pmet_HMR_1043_REV => 12(S)-HPETE  (cytosol)
   Genes: GPX5

1139. (reversible) (No9)
   4.1459e-07 prot_P07203 + pmet_HMR_1043_REV => 12(S)-HPETE  (cytosol)
   Genes: GPX1

1140. (reversible) (No2)
   5.2411e-06 prot_P07099 + pmet_HMR_1055_REV => H2O + hepoxilin A3  (cytosol)
   Genes: EPHX1

1141. (No2)
   5.2411e-06 prot_P07099 + pmet_HMR_1055 => trioxilin A3  (cytosol)
   Genes: EPHX1

1142. (reversible) (No2)
   2.8935e-08 prot_Q9H4Y5 + pmet_HMR_1050_REV => GSH + hepoxilin A3  (cytosol)
   Genes: GSTO2

1143. (reversible) (No3)
   2.8935e-08 prot_P09211 + pmet_HMR_1050_REV => GSH + hepoxilin A3  (cytosol)
   Genes: GSTP1

1144. (reversible) (No4)
   2.8935e-08 prot_Q99735 + pmet_HMR_1050_REV => GSH + hepoxilin A3  (cytosol)
   Genes: MGST2

1145. (reversible) (No5)
   2.8935e-08 prot_O43708 + pmet_HMR_1050_REV => GSH + hepoxilin A3  (cytosol)
   Genes: GSTZ1

1146. (reversible) (No6)
   2.8935e-08 prot_P0CG30 + pmet_HMR_1050_REV => GSH + hepoxilin A3  (cytosol)
   Genes: GSTT2B

1147. (reversible) (No7)
   2.8935e-08 prot_P09488 + pmet_HMR_1050_REV => GSH + hepoxilin A3  (cytosol)
   Genes: GSTM1

1148. (reversible) (No8)
   2.8935e-08 prot_P46439 + pmet_HMR_1050_REV => GSH + hepoxilin A3  (cytosol)
   Genes: GSTM5

1149. (reversible) (No9)
   2.8935e-08 prot_P21266 + pmet_HMR_1050_REV => GSH + hepoxilin A3  (cytosol)
   Genes: GSTM3

1150. (reversible) (No10)
   2.8935e-08 prot_O14880 + pmet_HMR_1050_REV => GSH + hepoxilin A3  (cytosol)
   Genes: MGST3

1151. (reversible) (No11)
   3.7037e-06 prot_O14684 + pmet_HMR_1050_REV => GSH + hepoxilin A3  (cytosol)
   Genes: PTGES

1152. (reversible) (No12)
   2.8935e-08 prot_P78417 + pmet_HMR_1050_REV => GSH + hepoxilin A3  (cytosol)
   Genes: GSTO1

1153. (reversible) (No13)
   2.8935e-08 prot_O60760 + pmet_HMR_1050_REV => GSH + hepoxilin A3  (cytosol)
   Genes: HPGDS

1154. (reversible) (No14)
   2.8935e-08 prot_Q03013 + pmet_HMR_1050_REV => GSH + hepoxilin A3  (cytosol)
   Genes: GSTM4

1155. (reversible) (No15)
   2.8935e-08 prot_O15217 + pmet_HMR_1050_REV => GSH + hepoxilin A3  (cytosol)
   Genes: GSTA4

1156. (reversible) (No16)
   2.8935e-08 prot_Q16772 + pmet_HMR_1050_REV => GSH + hepoxilin A3  (cytosol)
   Genes: GSTA3

1157. (reversible) (No17)
   2.8935e-08 prot_Q7RTV2 + pmet_HMR_1050_REV => GSH + hepoxilin A3  (cytosol)
   Genes: GSTA5

1158. (reversible) (No18)
   2.8935e-08 prot_Q9Y2Q3 + pmet_HMR_1050_REV => GSH + hepoxilin A3  (cytosol)
   Genes: GSTK1

1159. (reversible) (No19)
   2.8935e-08 prot_P28161 + pmet_HMR_1050_REV => GSH + hepoxilin A3  (cytosol)
   Genes: GSTM2

1160. (reversible) (No20)
   2.8935e-08 prot_P08263 + pmet_HMR_1050_REV => GSH + hepoxilin A3  (cytosol)
   Genes: GSTA1

1161. (reversible) (No21)
   2.8935e-08 prot_P09210 + pmet_HMR_1050_REV => GSH + hepoxilin A3  (cytosol)
   Genes: GSTA2

1162. (No2)
   2.0276e-07 prot_Q9H4Y5 + pmet_HMR_1050 => hepoxilin A3-c  (cytosol)
   Genes: GSTO2

1163. (No3)
   2.0276e-07 prot_P09211 + pmet_HMR_1050 => hepoxilin A3-c  (cytosol)
   Genes: GSTP1

1164. (No4)
   2.0276e-07 prot_Q99735 + pmet_HMR_1050 => hepoxilin A3-c  (cytosol)
   Genes: MGST2

1165. (No5)
   2.0276e-07 prot_O43708 + pmet_HMR_1050 => hepoxilin A3-c  (cytosol)
   Genes: GSTZ1

1166. (No6)
   2.0276e-07 prot_P0CG30 + pmet_HMR_1050 => hepoxilin A3-c  (cytosol)
   Genes: GSTT2B

1167. (No7)
   2.0276e-07 prot_P09488 + pmet_HMR_1050 => hepoxilin A3-c  (cytosol)
   Genes: GSTM1

1168. (No8)
   2.0276e-07 prot_P46439 + pmet_HMR_1050 => hepoxilin A3-c  (cytosol)
   Genes: GSTM5

1169. (No9)
   2.0276e-07 prot_P21266 + pmet_HMR_1050 => hepoxilin A3-c  (cytosol)
   Genes: GSTM3

1170. (No10)
   2.0276e-07 prot_O14880 + pmet_HMR_1050 => hepoxilin A3-c  (cytosol)
   Genes: MGST3

1171. (No11)
   3.7037e-06 prot_O14684 + pmet_HMR_1050 => hepoxilin A3-c  (cytosol)
   Genes: PTGES

1172. (No12)
   2.0276e-07 prot_P78417 + pmet_HMR_1050 => hepoxilin A3-c  (cytosol)
   Genes: GSTO1

1173. (No13)
   2.0276e-07 prot_O60760 + pmet_HMR_1050 => hepoxilin A3-c  (cytosol)
   Genes: HPGDS

1174. (No14)
   2.0276e-07 prot_Q03013 + pmet_HMR_1050 => hepoxilin A3-c  (cytosol)
   Genes: GSTM4

1175. (No15)
   2.0276e-07 prot_O15217 + pmet_HMR_1050 => hepoxilin A3-c  (cytosol)
   Genes: GSTA4

1176. (No16)
   2.0276e-07 prot_Q16772 + pmet_HMR_1050 => hepoxilin A3-c  (cytosol)
   Genes: GSTA3

1177. (No17)
   2.0276e-07 prot_Q7RTV2 + pmet_HMR_1050 => hepoxilin A3-c  (cytosol)
   Genes: GSTA5

1178. (No18)
   2.0276e-07 prot_Q9Y2Q3 + pmet_HMR_1050 => hepoxilin A3-c  (cytosol)
   Genes: GSTK1

1179. (No19)
   2.0276e-07 prot_P28161 + pmet_HMR_1050 => hepoxilin A3-c  (cytosol)
   Genes: GSTM2

1180. (No20)
   2.0276e-07 prot_P08263 + pmet_HMR_1050 => hepoxilin A3-c  (cytosol)
   Genes: GSTA1

1181. (No21)
   2.0276e-07 prot_P09210 + pmet_HMR_1050 => hepoxilin A3-c  (cytosol)
   Genes: GSTA2

1182. (No2)
   6.4152e-06 prot_P30041 + pmet_HMR_0988 => 15(S)-HPETE + 2 GSH  (cytosol)
   Genes: PRDX6

1183. (No3)
   4.1459e-07 prot_Q8TED1 + pmet_HMR_0988 => 15(S)-HPETE + 2 GSH  (cytosol)
   Genes: GPX8

1184. (No4)
   3.0525e-06 prot_P36969 + pmet_HMR_0988 => 15(S)-HPETE + 2 GSH  (cytosol)
   Genes: GPX4

1185. (No5)
   4.1459e-07 prot_P18283 + pmet_HMR_0988 => 15(S)-HPETE + 2 GSH  (cytosol)
   Genes: GPX2

1186. (No6)
   4.1459e-07 prot_P59796 + pmet_HMR_0988 => 15(S)-HPETE + 2 GSH  (cytosol)
   Genes: GPX6

1187. (No7)
   4.1459e-07 prot_P22352 + pmet_HMR_0988 => 15(S)-HPETE + 2 GSH  (cytosol)
   Genes: GPX3

1188. (No8)
   4.1459e-07 prot_O75715 + pmet_HMR_0988 => 15(S)-HPETE + 2 GSH  (cytosol)
   Genes: GPX5

1189. (No9)
   4.1459e-07 prot_P07203 + pmet_HMR_0988 => 15(S)-HPETE + 2 GSH  (cytosol)
   Genes: GPX1

1190. (No2)
   6.4152e-06 prot_P30041 + pmet_HMR_0960 => 5(S)-HETE + GSSG + H2O  (cytosol)
   Genes: PRDX6

1191. (No3)
   1.3607e-06 prot_Q8TED1 + pmet_HMR_0960 => 5(S)-HETE + GSSG + H2O  (cytosol)
   Genes: GPX8

1192. (No4)
   3.0525e-06 prot_P36969 + pmet_HMR_0960 => 5(S)-HETE + GSSG + H2O  (cytosol)
   Genes: GPX4

1193. (No5)
   1.3607e-06 prot_P18283 + pmet_HMR_0960 => 5(S)-HETE + GSSG + H2O  (cytosol)
   Genes: GPX2

1194. (No6)
   1.3607e-06 prot_P59796 + pmet_HMR_0960 => 5(S)-HETE + GSSG + H2O  (cytosol)
   Genes: GPX6

1195. (No7)
   1.3607e-06 prot_P22352 + pmet_HMR_0960 => 5(S)-HETE + GSSG + H2O  (cytosol)
   Genes: GPX3

1196. (No8)
   1.3607e-06 prot_O75715 + pmet_HMR_0960 => 5(S)-HETE + GSSG + H2O  (cytosol)
   Genes: GPX5

1197. (No9)
   1.3607e-06 prot_P07203 + pmet_HMR_0960 => 5(S)-HETE + GSSG + H2O  (cytosol)
   Genes: GPX1

1198. (No1)
   5(S)-HETE [endoplasmic reticulum] + 2 H+ [endoplasmic reticulum] + O2 [endoplasmic reticulum] + 2.1204e-05 prot_P18054 [cytosol] => H2O [endoplasmic reticulum] + leukotriene B4 [endoplasmic reticulum]
   Genes: ALOX12

1199. Leukotriene-B4 20-Monooxygenase (arm)
   H+ + leukotriene B4 + NADPH + O2 => pmet_RE3514R  (endoplasmic reticulum)
   Genes: CYP4F22 or CYP4F2 or CYP4F3

1200. Leukotriene-B4 20-Monooxygenase (No1)
   0.00010808 prot_Q6NT55 [cytosol] + pmet_RE3514R [endoplasmic reticulum] => H2O [endoplasmic reticulum] + NADP+ [endoplasmic reticulum] + 5,12,20-TriHETE [endoplasmic reticulum]
   Genes: CYP4F22

1201. Leukotriene-B4 20-Monooxygenase (No2)
   0.0006065 prot_P78329 [cytosol] + pmet_RE3514R [endoplasmic reticulum] => H2O [endoplasmic reticulum] + NADP+ [endoplasmic reticulum] + 5,12,20-TriHETE [endoplasmic reticulum]
   Genes: CYP4F2

1202. Leukotriene-B4 20-Monooxygenase (No3)
   1.177e-05 prot_Q08477 [cytosol] + pmet_RE3514R [endoplasmic reticulum] => H2O [endoplasmic reticulum] + NADP+ [endoplasmic reticulum] + 5,12,20-TriHETE [endoplasmic reticulum]
   Genes: CYP4F3

1203. (arm)
   arachidonate + O2 => pmet_HMR_0983  (cytosol)
   Genes: ALOX15 or ALOX15B

1204. (No1)
   6.0386e-06 prot_P16050 + pmet_HMR_0983 => 15(S)-HPETE  (cytosol)
   Genes: ALOX15

1205. (No2)
   6.0386e-06 prot_O15296 + pmet_HMR_0983 => 15(S)-HPETE  (cytosol)
   Genes: ALOX15B

1206. (arm)
   arachidonate + O2 => pmet_HMR_0985  (nucleus)
   Genes: ALOX15 or ALOX15B

1207. (No1)
   6.0386e-06 prot_P16050 [cytosol] + pmet_HMR_0985 [nucleus] => 15(S)-HPETE [nucleus]
   Genes: ALOX15

1208. (No1)
   15(S)-HPETE [nucleus] + O2 [nucleus] + 2.1204e-05 prot_P09917 [cytosol] => 5,6-epoxytetraene [nucleus] + H2O2 [nucleus]
   Genes: ALOX5

1209. (arm)
   5,6-epoxytetraene + H2O => pmet_HMR_1021  (nucleus)
   Genes: EPHX2 or EPHX1

1210. (No1)
   5.5556e-05 prot_P34913 [cytosol] + pmet_HMR_1021 [nucleus] => lipoxin B4 [nucleus]
   Genes: EPHX2

1211. (reversible) (arm)
   lipoxin B4 => pmet_HMR_1021_REV  (nucleus)
   Genes: EPHX2 or EPHX1

1212. (reversible) (No1)
   5.5556e-05 prot_P34913 [cytosol] + pmet_HMR_1021_REV [nucleus] => 5,6-epoxytetraene [nucleus] + H2O [nucleus]
   Genes: EPHX2

1213. (arm)
   5,6-epoxytetraene + H2O => pmet_HMR_1026  (nucleus)
   Genes: EPHX2 or EPHX1

1214. (No1)
   5.5556e-05 prot_P34913 [cytosol] + pmet_HMR_1026 [nucleus] => lipoxin A4 [nucleus]
   Genes: EPHX2

1215. (reversible) (arm)
   lipoxin A4 => pmet_HMR_1026_REV  (nucleus)
   Genes: EPHX2 or EPHX1

1216. (reversible) (No1)
   5.5556e-05 prot_P34913 [cytosol] + pmet_HMR_1026_REV [nucleus] => 5,6-epoxytetraene [nucleus] + H2O [nucleus]
   Genes: EPHX2

1217. (reversible) (No2)
   5.2411e-06 prot_P07099 [cytosol] + pmet_HMR_1026_REV [nucleus] => 5,6-epoxytetraene [nucleus] + H2O [nucleus]
   Genes: EPHX1

1218. (No2)
   5.2411e-06 prot_P07099 [cytosol] + pmet_HMR_1026 [nucleus] => lipoxin A4 [nucleus]
   Genes: EPHX1

1219. (reversible) (No2)
   5.2411e-06 prot_P07099 [cytosol] + pmet_HMR_1021_REV [nucleus] => 5,6-epoxytetraene [nucleus] + H2O [nucleus]
   Genes: EPHX1

1220. (No2)
   5.2411e-06 prot_P07099 [cytosol] + pmet_HMR_1021 [nucleus] => lipoxin B4 [nucleus]
   Genes: EPHX1

1221. (reversible) (No1)
   15(S)-HPETE [nucleus] + 6.0386e-06 prot_P18054 [cytosol] => 14,15-DiHETE [nucleus]
   Genes: ALOX12

1222. (No1)
   14,15-DiHETE [nucleus] + 6.0386e-06 prot_P18054 [cytosol] => 15(S)-HPETE [nucleus]
   Genes: ALOX12

1223. (No1)
   14,15-DiHETE [nucleus] + 2 H+ [nucleus] + O2 [nucleus] + 2.1204e-05 prot_P09917 [cytosol] => H2O [nucleus] + lipoxin B4 [nucleus]
   Genes: ALOX5

1224. (No2)
   6.0386e-06 prot_O15296 [cytosol] + pmet_HMR_0985 [nucleus] => 15(S)-HPETE [nucleus]
   Genes: ALOX15B

1225. (arm)
   arachidonate + O2 => pmet_HMR_0986  (endoplasmic reticulum)
   Genes: ALOX15 or ALOX15B

1226. (No1)
   6.0386e-06 prot_P16050 [cytosol] + pmet_HMR_0986 [endoplasmic reticulum] => 15(S)-HPETE [endoplasmic reticulum]
   Genes: ALOX15

1227. (No1)
   15(S)-HPETE [endoplasmic reticulum] + O2 [endoplasmic reticulum] + 2.1204e-05 prot_P09917 [cytosol] => 5,6-epoxytetraene [endoplasmic reticulum] + H2O2 [endoplasmic reticulum]
   Genes: ALOX5

1228. (arm)
   5,6-epoxytetraene + H2O => pmet_HMR_1022  (endoplasmic reticulum)
   Genes: EPHX2 or EPHX1

1229. (No1)
   5.5556e-05 prot_P34913 [cytosol] + pmet_HMR_1022 [endoplasmic reticulum] => lipoxin B4 [endoplasmic reticulum]
   Genes: EPHX2

1230. (reversible) (arm)
   lipoxin B4 => pmet_HMR_1022_REV  (endoplasmic reticulum)
   Genes: EPHX2 or EPHX1

1231. (reversible) (No1)
   5.5556e-05 prot_P34913 [cytosol] + pmet_HMR_1022_REV [endoplasmic reticulum] => 5,6-epoxytetraene [endoplasmic reticulum] + H2O [endoplasmic reticulum]
   Genes: EPHX2

1232. (arm)
   5,6-epoxytetraene + H2O => pmet_HMR_1027  (endoplasmic reticulum)
   Genes: EPHX2 or EPHX1

1233. (No1)
   5.5556e-05 prot_P34913 [cytosol] + pmet_HMR_1027 [endoplasmic reticulum] => lipoxin A4 [endoplasmic reticulum]
   Genes: EPHX2

1234. (reversible) (arm)
   lipoxin A4 => pmet_HMR_1027_REV  (endoplasmic reticulum)
   Genes: EPHX2 or EPHX1

1235. (reversible) (No1)
   5.5556e-05 prot_P34913 [cytosol] + pmet_HMR_1027_REV [endoplasmic reticulum] => 5,6-epoxytetraene [endoplasmic reticulum] + H2O [endoplasmic reticulum]
   Genes: EPHX2

1236. (reversible) (No2)
   5.2411e-06 prot_P07099 [cytosol] + pmet_HMR_1027_REV [endoplasmic reticulum] => 5,6-epoxytetraene [endoplasmic reticulum] + H2O [endoplasmic reticulum]
   Genes: EPHX1

1237. (No2)
   5.2411e-06 prot_P07099 [cytosol] + pmet_HMR_1027 [endoplasmic reticulum] => lipoxin A4 [endoplasmic reticulum]
   Genes: EPHX1

1238. (reversible) (No2)
   5.2411e-06 prot_P07099 [cytosol] + pmet_HMR_1022_REV [endoplasmic reticulum] => 5,6-epoxytetraene [endoplasmic reticulum] + H2O [endoplasmic reticulum]
   Genes: EPHX1

1239. (No2)
   5.2411e-06 prot_P07099 [cytosol] + pmet_HMR_1022 [endoplasmic reticulum] => lipoxin B4 [endoplasmic reticulum]
   Genes: EPHX1

1240. (No2)
   6.0386e-06 prot_O15296 [cytosol] + pmet_HMR_0986 [endoplasmic reticulum] => 15(S)-HPETE [endoplasmic reticulum]
   Genes: ALOX15B

1241. (arm)
   arachidonate + H+ + NADPH + O2 => pmet_HMR_0995  (cytosol)
   Genes: PTGS2 or PTGS1

1242. (No1)
   0.041646 prot_P35354 + pmet_HMR_0995 => 15(R)-HETE + H2O + NADP+  (cytosol)
   Genes: PTGS2

1243. (No1)
   15(R)-HETE + O2 + 2.1204e-05 prot_P09917 => (5S,6S)-epoxy-(15R)-hydroxy-ETE + H2O  (cytosol)
   Genes: ALOX5

1244. (arm)
   (5S,6S)-epoxy-(15R)-hydroxy-ETE + H2O => pmet_HMR_1002  (cytosol)
   Genes: EPHX2 or EPHX1

1245. (No1)
   5.5556e-05 prot_P34913 + pmet_HMR_1002 => 15-epi-lipoxin A4  (cytosol)
   Genes: EPHX2

1246. (reversible) (arm)
   15-epi-lipoxin A4 => pmet_HMR_1002_REV  (cytosol)
   Genes: EPHX2 or EPHX1

1247. (reversible) (No1)
   5.5556e-05 prot_P34913 + pmet_HMR_1002_REV => (5S,6S)-epoxy-(15R)-hydroxy-ETE + H2O  (cytosol)
   Genes: EPHX2

1248. (arm)
   (5S,6S)-epoxy-(15R)-hydroxy-ETE + H2O => pmet_HMR_1006  (cytosol)
   Genes: EPHX2 or EPHX1

1249. (No1)
   5.5556e-05 prot_P34913 + pmet_HMR_1006 => 15-epi-lipoxin B4  (cytosol)
   Genes: EPHX2

1250. (reversible) (arm)
   15-epi-lipoxin B4 => pmet_HMR_1006_REV  (cytosol)
   Genes: EPHX2 or EPHX1

1251. (reversible) (No1)
   5.5556e-05 prot_P34913 + pmet_HMR_1006_REV => (5S,6S)-epoxy-(15R)-hydroxy-ETE + H2O  (cytosol)
   Genes: EPHX2

1252. (reversible) (No2)
   5.2411e-06 prot_P07099 + pmet_HMR_1006_REV => (5S,6S)-epoxy-(15R)-hydroxy-ETE + H2O  (cytosol)
   Genes: EPHX1

1253. (No2)
   5.2411e-06 prot_P07099 + pmet_HMR_1006 => 15-epi-lipoxin B4  (cytosol)
   Genes: EPHX1

1254. (reversible) (No2)
   5.2411e-06 prot_P07099 + pmet_HMR_1002_REV => (5S,6S)-epoxy-(15R)-hydroxy-ETE + H2O  (cytosol)
   Genes: EPHX1

1255. (No2)
   5.2411e-06 prot_P07099 + pmet_HMR_1002 => 15-epi-lipoxin A4  (cytosol)
   Genes: EPHX1

1256. (No2)
   0.041646 prot_P23219 + pmet_HMR_0995 => 15(R)-HETE + H2O + NADP+  (cytosol)
   Genes: PTGS1

1257. (arm)
   arachidonate + H+ + NADPH + O2 => pmet_HMR_0997  (endoplasmic reticulum)
   Genes: PTGS2 or PTGS1

1258. (No1)
   0.041646 prot_P35354 [cytosol] + pmet_HMR_0997 [endoplasmic reticulum] => 15(R)-HETE [endoplasmic reticulum] + H2O [endoplasmic reticulum] + NADP+ [endoplasmic reticulum]
   Genes: PTGS2

1259. (No1)
   15(R)-HETE [endoplasmic reticulum] + O2 [endoplasmic reticulum] + 2.1204e-05 prot_P09917 [cytosol] => (5S,6S)-epoxy-(15R)-hydroxy-ETE [endoplasmic reticulum] + H2O [endoplasmic reticulum]
   Genes: ALOX5

1260. (arm)
   (5S,6S)-epoxy-(15R)-hydroxy-ETE + H2O => pmet_HMR_1004  (endoplasmic reticulum)
   Genes: EPHX2 or EPHX1

1261. (No1)
   5.5556e-05 prot_P34913 [cytosol] + pmet_HMR_1004 [endoplasmic reticulum] => 15-epi-lipoxin A4 [endoplasmic reticulum]
   Genes: EPHX2

1262. (reversible) (arm)
   15-epi-lipoxin A4 => pmet_HMR_1004_REV  (endoplasmic reticulum)
   Genes: EPHX2 or EPHX1

1263. (reversible) (No1)
   5.5556e-05 prot_P34913 [cytosol] + pmet_HMR_1004_REV [endoplasmic reticulum] => (5S,6S)-epoxy-(15R)-hydroxy-ETE [endoplasmic reticulum] + H2O [endoplasmic reticulum]
   Genes: EPHX2

1264. (arm)
   (5S,6S)-epoxy-(15R)-hydroxy-ETE + H2O => pmet_HMR_1008  (endoplasmic reticulum)
   Genes: EPHX2 or EPHX1

1265. (No1)
   5.5556e-05 prot_P34913 [cytosol] + pmet_HMR_1008 [endoplasmic reticulum] => 15-epi-lipoxin B4 [endoplasmic reticulum]
   Genes: EPHX2

1266. (reversible) (arm)
   15-epi-lipoxin B4 => pmet_HMR_1008_REV  (endoplasmic reticulum)
   Genes: EPHX2 or EPHX1

1267. (reversible) (No1)
   5.5556e-05 prot_P34913 [cytosol] + pmet_HMR_1008_REV [endoplasmic reticulum] => (5S,6S)-epoxy-(15R)-hydroxy-ETE [endoplasmic reticulum] + H2O [endoplasmic reticulum]
   Genes: EPHX2

1268. (reversible) (No2)
   5.2411e-06 prot_P07099 [cytosol] + pmet_HMR_1008_REV [endoplasmic reticulum] => (5S,6S)-epoxy-(15R)-hydroxy-ETE [endoplasmic reticulum] + H2O [endoplasmic reticulum]
   Genes: EPHX1

1269. (No2)
   5.2411e-06 prot_P07099 [cytosol] + pmet_HMR_1008 [endoplasmic reticulum] => 15-epi-lipoxin B4 [endoplasmic reticulum]
   Genes: EPHX1

1270. (reversible) (No2)
   5.2411e-06 prot_P07099 [cytosol] + pmet_HMR_1004_REV [endoplasmic reticulum] => (5S,6S)-epoxy-(15R)-hydroxy-ETE [endoplasmic reticulum] + H2O [endoplasmic reticulum]
   Genes: EPHX1

1271. (No2)
   5.2411e-06 prot_P07099 [cytosol] + pmet_HMR_1004 [endoplasmic reticulum] => 15-epi-lipoxin A4 [endoplasmic reticulum]
   Genes: EPHX1

1272. (No2)
   0.041646 prot_P23219 [cytosol] + pmet_HMR_0997 [endoplasmic reticulum] => 15(R)-HETE [endoplasmic reticulum] + H2O [endoplasmic reticulum] + NADP+ [endoplasmic reticulum]
   Genes: PTGS1

1273. (No1)
   arachidonate + O2 + 6.0386e-06 prot_P18054 => 12(S)-HPETE  (cytosol)
   Genes: ALOX12

1274. (No1)
   arachidonate [extracellular] + O2 [extracellular] + 6.0386e-06 prot_P18054 [cytosol] => 12(S)-HPETE [extracellular]
   Genes: ALOX12

1275. (arm)
   12(S)-HPETE => pmet_HMR_1045  (extracellular)
   Genes: GPX7 or PRDX6 or GPX8 or GPX4 or GPX2 or GPX6 or GPX3 or GPX5 or GPX1

1276. (No1)
   4.1459e-07 prot_Q96SL4 [cytosol] + pmet_HMR_1045 [extracellular] => hepoxilin A3 [extracellular]
   Genes: GPX7

1277. (reversible) (arm)
   hepoxilin A3 => pmet_HMR_1045_REV  (extracellular)
   Genes: GPX7 or PRDX6 or GPX8 or GPX4 or GPX2 or GPX6 or GPX3 or GPX5 or GPX1

1278. (reversible) (No1)
   4.1459e-07 prot_Q96SL4 [cytosol] + pmet_HMR_1045_REV [extracellular] => 12(S)-HPETE [extracellular]
   Genes: GPX7

1279. (reversible) (No2)
   6.4152e-06 prot_P30041 [cytosol] + pmet_HMR_1045_REV [extracellular] => 12(S)-HPETE [extracellular]
   Genes: PRDX6

1280. (reversible) (No3)
   4.1459e-07 prot_Q8TED1 [cytosol] + pmet_HMR_1045_REV [extracellular] => 12(S)-HPETE [extracellular]
   Genes: GPX8

1281. (reversible) (No4)
   3.0525e-06 prot_P36969 [cytosol] + pmet_HMR_1045_REV [extracellular] => 12(S)-HPETE [extracellular]
   Genes: GPX4

1282. (reversible) (No5)
   4.1459e-07 prot_P18283 [cytosol] + pmet_HMR_1045_REV [extracellular] => 12(S)-HPETE [extracellular]
   Genes: GPX2

1283. (reversible) (No6)
   4.1459e-07 prot_P59796 [cytosol] + pmet_HMR_1045_REV [extracellular] => 12(S)-HPETE [extracellular]
   Genes: GPX6

1284. (reversible) (No7)
   4.1459e-07 prot_P22352 [cytosol] + pmet_HMR_1045_REV [extracellular] => 12(S)-HPETE [extracellular]
   Genes: GPX3

1285. (reversible) (No8)
   4.1459e-07 prot_O75715 [cytosol] + pmet_HMR_1045_REV [extracellular] => 12(S)-HPETE [extracellular]
   Genes: GPX5

1286. (reversible) (No9)
   4.1459e-07 prot_P07203 [cytosol] + pmet_HMR_1045_REV [extracellular] => 12(S)-HPETE [extracellular]
   Genes: GPX1

1287. (No2)
   6.4152e-06 prot_P30041 [cytosol] + pmet_HMR_1045 [extracellular] => hepoxilin A3 [extracellular]
   Genes: PRDX6

1288. (No3)
   4.1459e-07 prot_Q8TED1 [cytosol] + pmet_HMR_1045 [extracellular] => hepoxilin A3 [extracellular]
   Genes: GPX8

1289. (No4)
   3.0525e-06 prot_P36969 [cytosol] + pmet_HMR_1045 [extracellular] => hepoxilin A3 [extracellular]
   Genes: GPX4

1290. (No5)
   4.1459e-07 prot_P18283 [cytosol] + pmet_HMR_1045 [extracellular] => hepoxilin A3 [extracellular]
   Genes: GPX2

1291. (No6)
   4.1459e-07 prot_P59796 [cytosol] + pmet_HMR_1045 [extracellular] => hepoxilin A3 [extracellular]
   Genes: GPX6

1292. (No7)
   4.1459e-07 prot_P22352 [cytosol] + pmet_HMR_1045 [extracellular] => hepoxilin A3 [extracellular]
   Genes: GPX3

1293. (No8)
   4.1459e-07 prot_O75715 [cytosol] + pmet_HMR_1045 [extracellular] => hepoxilin A3 [extracellular]
   Genes: GPX5

1294. (No9)
   4.1459e-07 prot_P07203 [cytosol] + pmet_HMR_1045 [extracellular] => hepoxilin A3 [extracellular]
   Genes: GPX1

1295. (No1)
   arachidonate [endoplasmic reticulum] + O2 [endoplasmic reticulum] + 6.0386e-06 prot_P18054 [cytosol] => 12(S)-HPETE [endoplasmic reticulum]
   Genes: ALOX12

1296. (No1)
   12(S)-HPETE [endoplasmic reticulum] + 2 GSH [endoplasmic reticulum] + 6.0386e-06 prot_P18054 [cytosol] => 12(S)-HETE [endoplasmic reticulum] + GSSG [endoplasmic reticulum] + H2O [endoplasmic reticulum]
   Genes: ALOX12

1297. (arm)
   12(S)-HETE + H+ + NADPH + O2 => pmet_HMR_1072  (endoplasmic reticulum)
   Genes: CYP4F11 or CYP4F22 or CYP4F2 or CYP4F8 or CYP4F3

1298. (No1)
   0.0006065 prot_Q9HBI6 [cytosol] + pmet_HMR_1072 [endoplasmic reticulum] => 12,20-diHETE [endoplasmic reticulum] + H2O [endoplasmic reticulum] + NADP+ [endoplasmic reticulum]
   Genes: CYP4F11

1299. (No2)
   0.00010808 prot_Q6NT55 [cytosol] + pmet_HMR_1072 [endoplasmic reticulum] => 12,20-diHETE [endoplasmic reticulum] + H2O [endoplasmic reticulum] + NADP+ [endoplasmic reticulum]
   Genes: CYP4F22

1300. (No3)
   0.0006065 prot_P78329 [cytosol] + pmet_HMR_1072 [endoplasmic reticulum] => 12,20-diHETE [endoplasmic reticulum] + H2O [endoplasmic reticulum] + NADP+ [endoplasmic reticulum]
   Genes: CYP4F2

1301. (No4)
   0.00010808 prot_P98187 [cytosol] + pmet_HMR_1072 [endoplasmic reticulum] => 12,20-diHETE [endoplasmic reticulum] + H2O [endoplasmic reticulum] + NADP+ [endoplasmic reticulum]
   Genes: CYP4F8

1302. (No5)
   1.177e-05 prot_Q08477 [cytosol] + pmet_HMR_1072 [endoplasmic reticulum] => 12,20-diHETE [endoplasmic reticulum] + H2O [endoplasmic reticulum] + NADP+ [endoplasmic reticulum]
   Genes: CYP4F3

1303. (No1)
   12(S)-HETE [endoplasmic reticulum] + 2 H+ [endoplasmic reticulum] + O2 [endoplasmic reticulum] + 2.1204e-05 prot_P09917 [cytosol] => H2O [endoplasmic reticulum] + leukotriene B4 [endoplasmic reticulum]
   Genes: ALOX5

1304. (arm)
   12(S)-HPETE => pmet_HMR_1049  (endoplasmic reticulum)
   Genes: GPX7 or PRDX6 or GPX8 or GPX4 or GPX2 or GPX6 or GPX3 or GPX5 or GPX1

1305. (No1)
   4.1459e-07 prot_Q96SL4 [cytosol] + pmet_HMR_1049 [endoplasmic reticulum] => hepoxilin A3 [endoplasmic reticulum]
   Genes: GPX7

1306. (arm)
   GSH + hepoxilin A3 => pmet_HMR_1053  (endoplasmic reticulum)
   Genes: MGST1 or GSTO2 or GSTP1 or MGST2 or GSTT2 or GSTZ1 or GSTT2B or GSTM1 or GSTM5 or GSTM3 or MGST3 or PTGES or GSTO1 or HPGDS or GSTM4 or GSTA4 or GSTA3 or GSTA5 or GSTK1 or GSTM2 or GSTA1 or GSTA2

1307. (No1)
   2.0276e-07 prot_P10620 [cytosol] + pmet_HMR_1053 [endoplasmic reticulum] => hepoxilin A3-c [endoplasmic reticulum]
   Genes: MGST1

1308. (reversible) (arm)
   hepoxilin A3-c => pmet_HMR_1053_REV  (endoplasmic reticulum)
   Genes: MGST1 or GSTO2 or GSTP1 or MGST2 or GSTT2 or GSTZ1 or GSTT2B or GSTM1 or GSTM5 or GSTM3 or MGST3 or PTGES or GSTO1 or HPGDS or GSTM4 or GSTA4 or GSTA3 or GSTA5 or GSTK1 or GSTM2 or GSTA1 or GSTA2

1309. (reversible) (No1)
   2.8935e-08 prot_P10620 [cytosol] + pmet_HMR_1053_REV [endoplasmic reticulum] => GSH [endoplasmic reticulum] + hepoxilin A3 [endoplasmic reticulum]
   Genes: MGST1

1310. (arm)
   H2O + hepoxilin A3 => pmet_HMR_1057  (endoplasmic reticulum)
   Genes: EPHX2 or EPHX1

1311. (No1)
   5.5556e-05 prot_P34913 [cytosol] + pmet_HMR_1057 [endoplasmic reticulum] => trioxilin A3 [endoplasmic reticulum]
   Genes: EPHX2

1312. (reversible) (arm)
   trioxilin A3 => pmet_HMR_1057_REV  (endoplasmic reticulum)
   Genes: EPHX2 or EPHX1

1313. (reversible) (No1)
   5.5556e-05 prot_P34913 [cytosol] + pmet_HMR_1057_REV [endoplasmic reticulum] => H2O [endoplasmic reticulum] + hepoxilin A3 [endoplasmic reticulum]
   Genes: EPHX2

1314. (arm)
   H+ + hepoxilin A3 + NADPH + O2 => pmet_HMR_1061  (endoplasmic reticulum)
   Genes: CYP4F11 or CYP4F22 or CYP4F2 or CYP4F8 or CYP4F3

1315. (No1)
   0.0006065 prot_Q9HBI6 [cytosol] + pmet_HMR_1061 [endoplasmic reticulum] => 20-OH-hepoxilin A3 [endoplasmic reticulum] + H2O [endoplasmic reticulum] + NADP+ [endoplasmic reticulum]
   Genes: CYP4F11

1316. (No2)
   0.00010808 prot_Q6NT55 [cytosol] + pmet_HMR_1061 [endoplasmic reticulum] => 20-OH-hepoxilin A3 [endoplasmic reticulum] + H2O [endoplasmic reticulum] + NADP+ [endoplasmic reticulum]
   Genes: CYP4F22

1317. (No3)
   0.0006065 prot_P78329 [cytosol] + pmet_HMR_1061 [endoplasmic reticulum] => 20-OH-hepoxilin A3 [endoplasmic reticulum] + H2O [endoplasmic reticulum] + NADP+ [endoplasmic reticulum]
   Genes: CYP4F2

1318. (No4)
   0.00010808 prot_P98187 [cytosol] + pmet_HMR_1061 [endoplasmic reticulum] => 20-OH-hepoxilin A3 [endoplasmic reticulum] + H2O [endoplasmic reticulum] + NADP+ [endoplasmic reticulum]
   Genes: CYP4F8

1319. (No5)
   1.177e-05 prot_Q08477 [cytosol] + pmet_HMR_1061 [endoplasmic reticulum] => 20-OH-hepoxilin A3 [endoplasmic reticulum] + H2O [endoplasmic reticulum] + NADP+ [endoplasmic reticulum]
   Genes: CYP4F3

1320. (reversible) (arm)
   hepoxilin A3 => pmet_HMR_1049_REV  (endoplasmic reticulum)
   Genes: GPX7 or PRDX6 or GPX8 or GPX4 or GPX2 or GPX6 or GPX3 or GPX5 or GPX1

1321. (reversible) (No1)
   4.1459e-07 prot_Q96SL4 [cytosol] + pmet_HMR_1049_REV [endoplasmic reticulum] => 12(S)-HPETE [endoplasmic reticulum]
   Genes: GPX7

1322. (reversible) (No2)
   6.4152e-06 prot_P30041 [cytosol] + pmet_HMR_1049_REV [endoplasmic reticulum] => 12(S)-HPETE [endoplasmic reticulum]
   Genes: PRDX6

1323. (reversible) (No3)
   4.1459e-07 prot_Q8TED1 [cytosol] + pmet_HMR_1049_REV [endoplasmic reticulum] => 12(S)-HPETE [endoplasmic reticulum]
   Genes: GPX8

1324. (reversible) (No4)
   3.0525e-06 prot_P36969 [cytosol] + pmet_HMR_1049_REV [endoplasmic reticulum] => 12(S)-HPETE [endoplasmic reticulum]
   Genes: GPX4

1325. (reversible) (No5)
   4.1459e-07 prot_P18283 [cytosol] + pmet_HMR_1049_REV [endoplasmic reticulum] => 12(S)-HPETE [endoplasmic reticulum]
   Genes: GPX2

1326. (reversible) (No6)
   4.1459e-07 prot_P59796 [cytosol] + pmet_HMR_1049_REV [endoplasmic reticulum] => 12(S)-HPETE [endoplasmic reticulum]
   Genes: GPX6

1327. (reversible) (No7)
   4.1459e-07 prot_P22352 [cytosol] + pmet_HMR_1049_REV [endoplasmic reticulum] => 12(S)-HPETE [endoplasmic reticulum]
   Genes: GPX3

1328. (reversible) (No8)
   4.1459e-07 prot_O75715 [cytosol] + pmet_HMR_1049_REV [endoplasmic reticulum] => 12(S)-HPETE [endoplasmic reticulum]
   Genes: GPX5

1329. (reversible) (No9)
   4.1459e-07 prot_P07203 [cytosol] + pmet_HMR_1049_REV [endoplasmic reticulum] => 12(S)-HPETE [endoplasmic reticulum]
   Genes: GPX1

1330. (reversible) (No2)
   5.2411e-06 prot_P07099 [cytosol] + pmet_HMR_1057_REV [endoplasmic reticulum] => H2O [endoplasmic reticulum] + hepoxilin A3 [endoplasmic reticulum]
   Genes: EPHX1

1331. (No2)
   5.2411e-06 prot_P07099 [cytosol] + pmet_HMR_1057 [endoplasmic reticulum] => trioxilin A3 [endoplasmic reticulum]
   Genes: EPHX1

1332. (reversible) (No2)
   2.8935e-08 prot_Q9H4Y5 [cytosol] + pmet_HMR_1053_REV [endoplasmic reticulum] => GSH [endoplasmic reticulum] + hepoxilin A3 [endoplasmic reticulum]
   Genes: GSTO2

1333. (reversible) (No3)
   2.8935e-08 prot_P09211 [cytosol] + pmet_HMR_1053_REV [endoplasmic reticulum] => GSH [endoplasmic reticulum] + hepoxilin A3 [endoplasmic reticulum]
   Genes: GSTP1

1334. (reversible) (No4)
   2.8935e-08 prot_Q99735 [cytosol] + pmet_HMR_1053_REV [endoplasmic reticulum] => GSH [endoplasmic reticulum] + hepoxilin A3 [endoplasmic reticulum]
   Genes: MGST2

1335. (reversible) (No5)
   2.8935e-08 prot_O43708 [cytosol] + pmet_HMR_1053_REV [endoplasmic reticulum] => GSH [endoplasmic reticulum] + hepoxilin A3 [endoplasmic reticulum]
   Genes: GSTZ1

1336. (reversible) (No6)
   2.8935e-08 prot_P0CG30 [cytosol] + pmet_HMR_1053_REV [endoplasmic reticulum] => GSH [endoplasmic reticulum] + hepoxilin A3 [endoplasmic reticulum]
   Genes: GSTT2B

1337. (reversible) (No7)
   2.8935e-08 prot_P09488 [cytosol] + pmet_HMR_1053_REV [endoplasmic reticulum] => GSH [endoplasmic reticulum] + hepoxilin A3 [endoplasmic reticulum]
   Genes: GSTM1

1338. (reversible) (No8)
   2.8935e-08 prot_P46439 [cytosol] + pmet_HMR_1053_REV [endoplasmic reticulum] => GSH [endoplasmic reticulum] + hepoxilin A3 [endoplasmic reticulum]
   Genes: GSTM5

1339. (reversible) (No9)
   2.8935e-08 prot_P21266 [cytosol] + pmet_HMR_1053_REV [endoplasmic reticulum] => GSH [endoplasmic reticulum] + hepoxilin A3 [endoplasmic reticulum]
   Genes: GSTM3

1340. (reversible) (No10)
   2.8935e-08 prot_O14880 [cytosol] + pmet_HMR_1053_REV [endoplasmic reticulum] => GSH [endoplasmic reticulum] + hepoxilin A3 [endoplasmic reticulum]
   Genes: MGST3

1341. (reversible) (No11)
   3.7037e-06 prot_O14684 [cytosol] + pmet_HMR_1053_REV [endoplasmic reticulum] => GSH [endoplasmic reticulum] + hepoxilin A3 [endoplasmic reticulum]
   Genes: PTGES

1342. (reversible) (No12)
   2.8935e-08 prot_P78417 [cytosol] + pmet_HMR_1053_REV [endoplasmic reticulum] => GSH [endoplasmic reticulum] + hepoxilin A3 [endoplasmic reticulum]
   Genes: GSTO1

1343. (reversible) (No13)
   2.8935e-08 prot_O60760 [cytosol] + pmet_HMR_1053_REV [endoplasmic reticulum] => GSH [endoplasmic reticulum] + hepoxilin A3 [endoplasmic reticulum]
   Genes: HPGDS

1344. (reversible) (No14)
   2.8935e-08 prot_Q03013 [cytosol] + pmet_HMR_1053_REV [endoplasmic reticulum] => GSH [endoplasmic reticulum] + hepoxilin A3 [endoplasmic reticulum]
   Genes: GSTM4

1345. (reversible) (No15)
   2.8935e-08 prot_O15217 [cytosol] + pmet_HMR_1053_REV [endoplasmic reticulum] => GSH [endoplasmic reticulum] + hepoxilin A3 [endoplasmic reticulum]
   Genes: GSTA4

1346. (reversible) (No16)
   2.8935e-08 prot_Q16772 [cytosol] + pmet_HMR_1053_REV [endoplasmic reticulum] => GSH [endoplasmic reticulum] + hepoxilin A3 [endoplasmic reticulum]
   Genes: GSTA3

Subsystem: Arachidonic acid metabolism